Organism: Chlamydomonas reinhardtii
Source: MapMan bin assignment (MapMan 3, JGI v5.5)

Subgroup 1 (1):
CHLRE_02g101350v5

MapMan bin: protein > synthesis > ribosomal protein > eukaryotic > 60S subunit > L10A;protein > synthesis > ribosomal protein > prokaryotic > unknown organellar > 50S subunit > L10A;protein > synthesis > ribosomal protein > prokaryotic > unknown organellar > 50S subunit
Parent bin: protein > synthesis > ribosomal protein > eukaryotic > 60S subunit > L10A;protein > synthesis > ribosomal protein > prokaryotic > unknown organellar > 50S subunit > L10A;protein > synthesis > ribosomal protein > prokaryotic > unknown organellar
Child terms with annotated genes: protein > synthesis > ribosomal protein > eukaryotic > 60S subunit > L10A;protein > synthesis > ribosomal protein > prokaryotic > unknown organellar > 50S subunit > L10A;protein > synthesis > ribosomal protein > prokaryotic > unknown organellar > 50S subunit > L10A (1)
